L-methionine biosynthesis via de novo pathway in Romboutsia lituseburensis DSM 797

Class: Amino-acid biosynthesis. Proteins placed by automatic annotation (unreviewed entries).

Sub-pathway: L-homoserine from L-aspartate
Step 1 of 3: aspartate kinase (EC 2.7.2.4). Genes: SAMN04515677_102488 (A0A1G9LCE4)
  L-aspartate + ATP = 4-phospho-L-aspartate + ADP [RHEA:23776]
Step 2 of 3: aspartate-semialdehyde dehydrogenase (EC 1.2.1.11). Genes: asd (SAMN04515677_107109, A0A1G9RRH6)
  L-aspartate 4-semialdehyde + phosphate + NADP(+) = 4-phospho-L-aspartate + NADPH + H(+) [RHEA:24284]

Sub-pathway: L-methionine from L-homocysteine (MetH route)
Step 1 of 1: methionine synthase (EC 2.1.1.13). Genes: SAMN04515677_11142 (A0A1G9SZY4)
  (6S)-5-methyl-5,6,7,8-tetrahydrofolate + L-homocysteine = (6S)-5,6,7,8-tetrahydrofolate + L-methionine [RHEA:11172]
